Pathway: Amino sugar and nucleotide sugar metabolism - Sphingobacterium bambusae
KEGG pathway sbam00520
Organism: Sphingobacterium bambusae (Prokaryotes > Bacteria > Bacteroidota > Sphingobacterium)
Projected from a reference pathway through KEGG orthologs, so not all of it need apply to this organism.
Only part of this genome's gene assignments is listed here.
Class: Metabolism > Glycan biosynthesis and metabolism

GDP-Man biosynthesis, Fru-6P => GDP-Man (module M01000, complete in this genome):
1. D-Fructose 6-phosphate <=> D-Mannose 6-phosphate. D-Mannose 6-phosphate <=> D-Fructose 6-phosphate (R00772, EC 5.3.1.8). Catalysed by mannose-6-phosphate isomerase: SCB77_07205.
2. D-Mannose 6-phosphate <=> D-Mannose 1-phosphate (R01818, EC 5.4.2.8). Catalysed by phosphomannomutase: glmM (SCB77_20100).
3. D-Mannose 1-phosphate <=> GDP-mannose. GTP + D-Mannose 1-phosphate <=> Diphosphate + GDP-mannose (R00885, EC 2.7.7.13). Catalysed by mannose-1-phosphate guanylyltransferase: SCB77_13140.

UDP-GlcA/GalA biosynthesis, UDP-Glc => UDP-GlcA => UDP-GalA (module M00999, complete in this genome):
1. UDP-glucose => UDP-glucuronate. UDP-glucose + H2O + 2 NAD+ <=> UDP-glucuronate + 2 NADH + 2 H+ (R00286, EC 1.1.1.22). Catalysed by UDPglucose 6-dehydrogenase: SCB77_12860, SCB77_13040.
2. UDP-glucuronate <=> UDP-D-galacturonate (R01385, EC 5.1.3.6). Catalysed by UDP-glucuronate 4-epimerase: SCB77_13125.

UDP-Galf biosynthesis, UDP-Glc => UDP-Galf (module M01004, complete in this genome):
1. UDP-glucose <=> UDP-alpha-D-galactose (R00291, EC 5.1.3.2). Catalysed by UDP-glucose 4-epimerase: galE (SCB77_13765).
2. UDP-alpha-D-galactose <=> UDP-alpha-D-galactofuranose (R00505, EC 5.4.99.9). Catalysed by UDP-galactopyranose mutase: glf (SCB77_16060).

UDP-MurNAc biosynthesis, Fru-6P => UDP-MurNAc (module M00995, partly present):
1. D-Fructose 6-phosphate => D-Glucosamine 6-phosphate. L-Glutamine + D-Fructose 6-phosphate <=> L-Glutamate + D-Glucosamine 6-phosphate (R00768, EC 2.6.1.16). Catalysed by glutamine---fructose-6-phosphate transaminase (isomerizing): glmS (SCB77_16880).
2. D-Glucosamine 6-phosphate <=> alpha-D-Glucosamine 1-phosphate. Reaction R02060.
3. alpha-D-Glucosamine 1-phosphate => N-Acetyl-alpha-D-glucosamine 1-phosphate. Reaction R05332.
4. N-Acetyl-alpha-D-glucosamine 1-phosphate => UDP-N-acetyl-alpha-D-glucosamine. Reaction R00416.
5. UDP-N-acetyl-alpha-D-glucosamine => UDP-N-acetyl-3-(1-carboxyvinyl)-D-glucosamine. Phosphoenolpyruvate + UDP-N-acetyl-alpha-D-glucosamine <=> UDP-N-acetyl-3-(1-carboxyvinyl)-D-glucosamine + Orthophosphate (R00660, EC 2.5.1.7). Catalysed by UDP-N-acetylglucosamine 1-carboxyvinyltransferase: murA (SCB77_17905).
6. UDP-N-acetyl-3-(1-carboxyvinyl)-D-glucosamine => UDP-N-acetylmuramate. UDP-N-acetylmuramate + NAD+ <=> UDP-N-acetyl-3-(1-carboxyvinyl)-D-glucosamine + NADH + H+ (R03191, EC 1.3.1.98). Catalysed by UDP-N-acetylmuramate dehydrogenase: murB (SCB77_05800). Alternatively: UDP-N-acetylmuramate + NADP+ <=> UDP-N-acetyl-3-(1-carboxyvinyl)-D-glucosamine + NADPH + H+ (R03192, EC 1.3.1.98). Catalysed by UDP-N-acetylmuramate dehydrogenase: murB.

Further reactions:
alpha-D-Glucose 6-phosphate <=> D-Glucose 1-phosphate. D-Glucose 1-phosphate <=> alpha-D-Glucose 6-phosphate (R00959, EC 5.4.2.2). Catalysed by phosphoglucomutase: SCB77_11375.
alpha-D-Galactose => alpha-D-Galactose 1-phosphate. ATP + alpha-D-Galactose <=> ADP + alpha-D-Galactose 1-phosphate (R01092, EC 2.7.1.6). Catalysed by galactokinase: galK (SCB77_13730).
N-Acetyl-D-glucosamine 6-phosphate => D-Glucosamine 6-phosphate. N-Acetyl-D-glucosamine 6-phosphate + H2O <=> D-Glucosamine 6-phosphate + Acetate (R02059, EC 3.5.1.25). Catalysed by N-acetylglucosamine-6-phosphate deacetylase: nagA (SCB77_12615), nagA (SCB77_13285).
Chitobiose => N-Acetyl-D-glucosamine. Chitobiose + H2O <=> 2 N-Acetyl-D-glucosamine (R00022, EC 3.2.1.52). Catalysed by hexosaminidase: SCB77_14100.
N-Acetylmuramic acid 6-phosphate <=> N-Acetyl-D-glucosamine 6-phosphate. (R)-Lactate + N-Acetyl-D-glucosamine 6-phosphate <=> N-Acetylmuramic acid 6-phosphate + H2O (R08555, EC 4.2.1.126). Catalysed by N-acetylmuramic acid 6-phosphate etherase: murQ (SCB77_12670).
alpha-D-Glucose 6-phosphate <=> beta-D-Fructose 6-phosphate (R02740, EC 5.3.1.9). Catalysed by glucose-6-phosphate isomerase: pgi (SCB77_10060).
alpha-D-Glucose 6-phosphate <=> D-Fructose 6-phosphate (R13199, EC 5.3.1.9). Catalysed by glucose-6-phosphate isomerase: pgi.
D-Glucose 1-phosphate => dTDP-glucose. dTTP + D-Glucose 1-phosphate <=> Diphosphate + dTDP-glucose (R02328, EC 2.7.7.24). Catalysed by glucose-1-phosphate thymidylyltransferase: rfbA (SCB77_12835).
UDP-L-arabinose <=> UDP-L-arabinofuranose (R09009, EC 5.4.99.9). Catalysed by UDP-galactopyranose mutase: glf.
Arabinan => L-Arabinose. Arabinan + H2O <=> Arabinan + L-Arabinose (R01762, EC 3.2.1.55). Catalysed by alpha-L-arabinofuranosidase: SCB77_18600.

Modules complete in this genome:
UDP-Gal biosynthesis, Gal => UDP-Gal (M00554)
UDP-GlcA/GalA biosynthesis, UDP-Glc => UDP-GlcA => UDP-GalA (M00999)
UDP-Galf biosynthesis, UDP-Glc => UDP-Galf (M01004)
GDP-Man biosynthesis, Fru-6P => GDP-Man (M01000)
